Histidine biosynthesis in Methylophaga nitratireducenticrescens JAM1

Genome GCF_000260985.4 (Gammaproteobacteria); 10 of 11 orthologous groups present.

- PrsA, Phosphoribosylpyrophosphate synthetase (COG0462; EC 2.7.6.1): Q7A_RS02365 (WP_169697853.1, 311 aa)
- HisG, ATP phosphoribosyltransferase (COG0040; EC 2.4.2.17): Q7A_RS03215 (WP_014705900.1, 214 aa)
- HisI2, Phosphoribosyl-ATP pyrophosphohydrolase (COG0140; EC 3.6.1.31): Q7A_RS01400 (WP_014705534.1, 106 aa)
- HisI1, Phosphoribosyl-AMP cyclohydrolase (COG0139; EC 3.5.4.19): Q7A_RS01405 (WP_014705535.1, 127 aa)
- HisA, Phosphoribosylformimino-5-aminoimidazole carboxamide ribonucleotide (ProFAR) isomerase (COG0106; EC 5.3.1.16): Q7A_RS01415 (WP_014705537.1, 249 aa)
- HisF, Imidazole glycerol-phosphate, synthase subunit (COG0107; EC 4.3.2.10): Q7A_RS01410 (WP_014705536.1, 257 aa)
- HisH, Imidazole glycerol-phosphate synthase, glutamine amidotransferase subunit (COG0118; EC 4.3.2.10): Q7A_RS01420 (WP_014705538.1, 211 aa)
- HisB2, Imidazole glycerol-phosphate dehydratase (COG0131; EC 4.2.1.19): Q7A_RS01425 (WP_014705539.1, 197 aa)
- HisB1/GmhB, Histidinol phosphatase, HAD superfamily (COG0241; EC 3.1.3.15): Q7A_RS02870 (WP_014705830.1, 179 aa)
- HisD, Histidinol dehydrogenase (COG0141; EC 1.1.1.23): Q7A_RS03220 (WP_014705901.1, 434 aa)
Not found in this genome: HIS2 (COG1387)
